Organism: Aromatoleum tolulyticum. Proteins placed by automatic annotation (unreviewed entries).

Sub-pathway: glycine from L-serine
Step 1 of 1: glycine hydroxymethyltransferase (EC 2.1.2.1). Genes: glyA (SAMN05421829_10457, A0A1N6SE53), glyA (SAMN05421829_10934, A0A1N6XLY6), glyA (SAMN05421829_11021, A0A1N6YC57)
  (6R)-5,10-methylene-5,6,7,8-tetrahydrofolate + glycine + H2O = (6S)-5,6,7,8-tetrahydrofolate + L-serine [RHEA:15481]

Pathway: glycine biosynthesis (amino-acid biosynthesis) in Aromatoleum tolulyticum.
